Organism: Dickeya aquatica. Proteins placed by automatic annotation (unreviewed entries).

Member: dTDP-4-amino-4,6-dideoxygalactose transaminase (EC 2.6.1.59). Genes: rffA (DAQ1742_04240, A0A375AFX3)
  dTDP-4-amino-4,6-dideoxy-alpha-D-galactose + 2-oxoglutarate = dTDP-4-dehydro-6-deoxy-alpha-D-glucose + L-glutamate [RHEA:10368]
Member: UDP-N-acetylglucosamine--undecaprenyl-phosphate N-acetylglucosaminephosphotransferase (EC 2.7.8.33). Genes: rfe (DAQ1742_04245, A0A375AFY5)
  di-trans,octa-cis-undecaprenyl phosphate + UDP-N-acetyl-alpha-D-glucosamine = N-acetyl-alpha-D-glucosaminyl-di-trans,octa-cis-undecaprenyl diphosphate + UMP [RHEA:28090]
Member: TDP-N-acetylfucosamine:lipid II N-acetylfucosaminyltransferase (EC 2.4.1.325). Genes: rffT (DAQ1742_04238, A0A375AGG2)
  beta-D-ManNAcA-(1->4)-alpha-D-GlcNAc-di-trans,octa-cis-undecaprenyl diphosphate + dTDP-4-acetamido-4,6-dideoxy-alpha-D-galactose = alpha-D-FucNAc4-(1->4)-beta-D-ManNAcA-(1->4)-D-GlcNAc-undecaprenyl diphosphate + dTDP + H(+) [RHEA:28759]
Member: dTDP-4-amino-4,6-dideoxy-D-galactose acyltransferase (EC 2.3.1.210). Genes: rffC (DAQ1742_04241, A0A375AH78)
  dTDP-4-amino-4,6-dideoxy-alpha-D-galactose + acetyl-CoA = dTDP-4-acetamido-4,6-dideoxy-alpha-D-galactose + CoA + H(+) [RHEA:34443]

Pathway: enterobacterial common antigen biosynthesis (bacterial outer membrane biogenesis) in Dickeya aquatica.
